Organism: Sulfodiicoccus acidiphilus HS-1, genome GCF_003967175.1 (Crenarchaeota); 13 of 21 orthologous groups of one pathway present.

- SUI1, Translation initiation factor 1 (eIF-1/SUI1) (COG0023): HS1genome_RS11460 (WP_126451168.1, 102 aa)
- Efp, Translation elongation factor P (EF-P)/translation initiation factor 5A (eIF-5A) (COG0231): HS1genome_RS05300 (WP_126451328.1, 131 aa)
- InfA, Translation initiation factor IF-1 (COG0361): HS1genome_RS06140 (WP_126450038.1, 107 aa)
- FusA, Translation elongation factor EF-G, a GTPase (COG0480): HS1genome_RS01445 (WP_126449194.1, 736 aa)
- InfB, Translation initiation factor IF-2, a GTPase (COG0532): HS1genome_RS00120 (WP_126451240.1, 598 aa)
- SUI2, Translation initiation factor 2, alpha subunit (eIF-2alpha) (COG1093): HS1genome_RS05050 (WP_126449876.1, 258 aa)
- eRF1, Peptide chain release factor 1 (eRF1) (COG1503): HS1genome_RS05555 (WP_126449950.1, 358 aa)
- GCD7, Translation initiation factor 2, beta subunit (eIF-2beta)/eIF-5 N-terminal domain (COG1601): HS1genome_RS06765 (WP_126450131.1, 137 aa)
- TIF6, Translation initiation factor 6 (eIF-6) (COG1976): HS1genome_RS04800 (WP_126449836.1, 222 aa)
- EFB1, Translation elongation factor EF-1beta (COG2092): HS1genome_RS04275 (WP_126449759.1, 91 aa)
- SelB, Selenocysteine-specific translation elongation factor SelB (COG3276): HS1genome_RS06420 (WP_126450080.1, 293 aa)
- TEF1, Translation elongation factor EF-1alpha (GTPase) (COG5256): HS1genome_RS00200 (WP_126448989.1, 434 aa)
- GCD11, Translation initiation factor 2, gamma subunit (eIF-2gamma, GTPase) (COG5257): HS1genome_RS01770 (WP_126449251.1, 413 aa)
Not found in this genome: TufA (COG0050), Pth (COG0193), PrfA (COG0216), Tsf (COG0264), InfC (COG0290), GCD2 (COG1184), PrfB (COG1186), PrfC (COG4108)

Pathway or system: Translation factors.
